AGORA2 Corynebacterium aurimucosum ATCC 700975: Folate metabolism
Organism: Corynebacterium aurimucosum ATCC 700975
31 reactions and 24 genes.

1. 4-amino-4-deoxychorismate synthase, EC 2.6.1.85
   chorismate + L-glutamine → 4-amino-4-deoxychorismate + L-glutamate  (cytosol)
   Genes: 548476.7.1041_21_22.peg or 548476.7.1041_21_22.peg
   MetaNetX MNXR30623

2. 4-aminobenzoate synthase, EC 4.1.3.38
   4-amino-4-deoxychorismate → 4-Aminobenzoate + proton + Pyruvate  (cytosol)
   Genes: 548476.7.1130.peg
   MetaNetX MNXR467

3. dihydropteroate synthase, EC 2.5.1.15
   2-Amino-4-hydroxy-6-hydroxymethyl-7,8-dihydropteridine + 4-Aminobenzoate → Dihydropteroate + Water  (cytosol)
   Genes: g.2212.peg.1067
   MetaNetX MNXR1587

4. dihydrofolate synthase, EC 6.3.2.12
   ATP + Dihydropteroate + L-glutamate → ADP + 7,8-Dihydrofolate + proton + hydrogenphosphate  (cytosol)
   Genes: 548476.7.2267_11_19.peg
   MetaNetX MNXR32670

5. dihydrofolate reductase, EC 1.5.1.3
   7,8-Dihydrofolate + Nicotinamide adenine dinucleotide phosphate ⇌ Folate + Nicotinamide adenine dinucleotide phosphate - reduced  (cytosol)
   Genes: g.2212.peg.2046
   MetaNetX MNXR2269

6. Dihydrofolate Reductase, EC 1.5.1.3
   7,8-Dihydrofolate + proton + Nicotinamide adenine dinucleotide phosphate - reduced ⇌ Nicotinamide adenine dinucleotide phosphate + 5,6,7,8-Tetrahydrofolate  (cytosol)
   Genes: 548476.7.540_12.peg
   Rhea 15012; KEGG R00939; MetaNetX MNXR97401

7. Folylpolyglutamate Synthetase, EC 6.3.2.17
   ATP + 4 L-glutamate + 5,6,7,8-Tetrahydrofolate → pentaglutamyl folate (THF) + ADP + 3 Water + proton + hydrogenphosphate  (cytosol)
   Genes: 548476.3.peg.1918

8. TetrahydrofolateL-glutamate gamma-ligase (ADP-forming), EC 6.3.2.17
   ATP + L-glutamate + 5,6,7,8-Tetrahydrofolate → ADP + proton + hydrogenphosphate + Tetrahydrofolyl-[Glu](2)  (cytosol)
   Genes: 548476.7.2267_11_19.peg
   MetaNetX MNXR82872

9. Formate-Tetrahydrofolate Ligase, EC 6.3.2.17
   ATP + Formate + 5,6,7,8-Tetrahydrofolate → 10-Formyltetrahydrofolate + ADP + hydrogenphosphate  (cytosol)
   Genes: g.2212.peg.289
   MetaNetX MNXR2319

10. Folylpolyglutamate Synthetase (10Fthf), EC 6.3.2.17
   10-Formyltetrahydrofolate + ATP + 4 L-glutamate → 10-formyltetrahydrofolate-[Glu](5) + ADP + 3 Water + proton + hydrogenphosphate  (cytosol)
   Genes: g.2212.peg.1175 and g.2212.peg.1175
   MetaNetX MNXR81305

11. Methenyltetrahydrofolate Cyclohydrolase, EC 3.5.4.9
   Water + 5,10-Methenyltetrahydrofolate ⇌ 10-Formyltetrahydrofolate + proton  (cytosol)
   Genes: g.2212.peg.289 or (g.2212.peg.2323 and g.2212.peg.2323)
   Rhea 23703; KEGG R01655; MetaNetX MNXR101748

12. Glutamate formiminotransferase (EC 2.1.2.5) @ Glutamate formyltransferase
   5-Formiminotetrahydrofolate + L-glutamate ⇌ N-Formimidoyl-L-glutamate + proton + 5,6,7,8-Tetrahydrofolate  (cytosol)
   Genes: g.2212.peg.943
   MetaNetX MNXR32839

13. Glycine Cleavage System, EC 2.1.2.10
   Glycine + Nicotinamide adenine dinucleotide + 5,6,7,8-Tetrahydrofolate → Carbon dioxide + 5,10-Methylenetetrahydrofolate + Nicotinamide adenine dinucleotide - reduced + Ammonium  (cytosol)
   Genes: g.2212.peg.2166
   MetaNetX MNXR83036

14. methylenetetrahydrofolate reductase NADPH2, EC 1.5.1.20
   5-Methyltetrahydrofolate + Nicotinamide adenine dinucleotide phosphate ⇌ 2 proton + 5,10-Methylenetetrahydrofolate + Nicotinamide adenine dinucleotide phosphate - reduced  (cytosol)
   Genes: g.2212.peg.1773
   MetaNetX MNXR3645

15. Methylenetetrahydrofolate Dehydrogenase (NADP), EC 1.5.1.5
   5,10-Methylenetetrahydrofolate + Nicotinamide adenine dinucleotide phosphate ⇌ 5,10-Methenyltetrahydrofolate + Nicotinamide adenine dinucleotide phosphate - reduced  (cytosol)
   Genes: g.2212.peg.2323 and g.2212.peg.2323
   Rhea 22815; KEGG R01220; MetaNetX MNXR101749

16. aminomethyltransferase
   5-formyltetrahydrofolate(2-) + proton ⇌ Water + 5,10-Methenyltetrahydrofolate  (cytosol)
   Genes: g.2212.peg.2166
   MetaNetX MNXR2272

17. dihydropteroate synthase, EC 2.5.1.15
   4-Aminobenzoate + 6-hydroxymethyl-dihydropterin pyrophosphate → Dihydropteroate + Diphosphate  (cytosol)
   Genes: 548476.3.peg.2273

18. dihydropteroate synthase, EC 2.5.1.15
   2-Amino-4-hydroxy-6-hydroxymethyl-7,8-dihydropteridine diphosphate + 4-Aminobenzoate → Dihydropteroate + Diphosphate  (cytosol)
   Genes: 548476.7.1054.peg
   MetaNetX MNXR69004

19. alkaline phosphatase (Dihydroneopterin), EC 3.1.3.1
   7,8-dihydroneopterin 3-triphosphate(4-) + 3 Water → Dihydroneopterin + 2 proton + 3 hydrogenphosphate  (cytosol)
   Genes: g.2212.peg.770
   MetaNetX MNXR603

20. dihydroneopterin aldolase, EC 4.1.2.25
   Dihydroneopterin → 2-Amino-4-hydroxy-6-hydroxymethyl-7,8-dihydropteridine + glycolaldehyde  (cytosol)
   Genes: 548476.7.1055_7.peg
   MetaNetX MNXR1567

21. 2-amino-4-hydroxy-6-hydroxymethyldihydropteridine diphosphokinase, EC 2.7.6.3
   2-Amino-4-hydroxy-6-hydroxymethyl-7,8-dihydropteridine + ATP → 2-Amino-4-hydroxy-6-hydroxymethyl-7,8-dihydropteridine diphosphate + AMP + proton  (cytosol)
   Genes: 548476.7.1056.peg
   MetaNetX MNXR55638

22. dihydroneopterin aldolase, EC 4.1.2.25
   Dihydroneopterin → 6-hydroxymethyl dihydropterin + glycolaldehyde  (cytosol)
   Genes: 548476.3.peg.2272

23. 6-hydroxymethyl-dihydropterin pyrophosphokinase, EC 2.7.6.3
   6-hydroxymethyl dihydropterin + ATP → 6-hydroxymethyl-dihydropterin pyrophosphate + AMP + proton  (cytosol)
   Genes: 548476.3.peg.2271

24. Meso-diaminopimelate D-dehydrogenase, EC 1.4.1.16
   meso-2,6-Diaminoheptanedioate + Water + Nicotinamide adenine dinucleotide phosphate ⇌ proton + L-2-Amino-6-oxopimelate + Nicotinamide adenine dinucleotide phosphate - reduced + Ammonium  (cytosol)
   Genes: 548476.7.1544.peg or 548476.7.286.peg
   MetaNetX MNXR93769

25. Dihydroneopterin triphosphate pyrophosphatase, EC 3.6.1.-
   7,8-dihydroneopterin 3-triphosphate(4-) + Water → Dihydroneopterin monophosphate + proton + Diphosphate  (cytosol)
   MetaNetX MNXR1717

26. Dihydroneopterin monophosphate dephosphorylase, EC 3.6.1.-
   Dihydroneopterin monophosphate + Water → Dihydroneopterin + hydrogenphosphate  (cytosol)
   MetaNetX MNXR1716

27. 5-Formethyltetrahydrofolate Cyclo-Ligase, EC 6.3.3.2
   5-formyltetrahydrofolate(2-) + ATP → ADP + 5,10-Methenyltetrahydrofolate + hydrogenphosphate  (cytosol)
   Genes: g.2212.peg.2220
   Rhea 10491; KEGG R02301; MetaNetX MNXR99668

28. GTP 7, 8-8, 9-Dihydrolase, EC 3.5.4.16
   GTP + Water → Formamidopyrimidine nucleoside triphosphate  (cytosol)
   Genes: g.2212.peg.1178
   MetaNetX MNXR2834

29. Formamidopyrimidine Nucleoside Triphosphate 7, 8-8, 9-Dihydrolase, EC 3.5.4.16
   Formamidopyrimidine nucleoside triphosphate + Water → 2,5-Diaminopyrimidine nucleoside triphosphate + Formate + proton  (cytosol)
   Genes: g.2212.peg.1178
   MetaNetX MNXR85297

30. GTP 7, 8-8, 9-Dihydrolase, EC 3.5.4.16
   2,5-Diaminopyrimidine nucleoside triphosphate → 2,5-Diamino-6-(5-triphosphoryl-3,4-trihydroxy-2-oxopentyl)- amino-4-oxopyrimidine  (cytosol)
   Genes: g.2212.peg.1178
   MetaNetX MNXR74388

31. 2-Amino-4-Hydroxy-6- (Erythro-1, 2, 3-Trihydroxypropyl) Dihydropteridine Triphosphate 7, 8-8, 9-Dihydrolase, EC 3.5.4.16
   7,8-dihydroneopterin 3-triphosphate(4-) + Water → 2,5-Diamino-6-(5-triphosphoryl-3,4-trihydroxy-2-oxopentyl)- amino-4-oxopyrimidine  (cytosol)
   Genes: g.2212.peg.1178
   MetaNetX MNXR74304